TRNA-queuosine biosynthesis in Dyadobacter sediminis

Class: tRNA modification. Proteins placed by automatic annotation (unreviewed entries).

Member: tRNA-guanosine(34) preQ1 transglycosylase (EC 2.4.2.29). Genes: tgt (FEM55_19540, A0A5R9K786)
  7-aminomethyl-7-carbaguanine + guanosine(34) in tRNA = 7-aminomethyl-7-carbaguanosine(34) in tRNA + guanine [RHEA:24104]
Member: S-adenosylmethionine:tRNA ribosyltransferase-isomerase (EC 2.4.99.17). Genes: queA (FEM55_24285, A0A5R9K5K2), queA (FEM55_07430, A0A5R9KD60)
  7-aminomethyl-7-carbaguanosine(34) in tRNA + S-adenosyl-L-methionine = epoxyqueuosine(34) in tRNA + adenine + L-methionine + 2 H(+) [RHEA:32155]
Member: epoxyqueuosine reductase (EC 1.17.99.6). Genes: queG (FEM55_13480, A0A5R9KAH5)
  epoxyqueuosine(34) in tRNA + AH2 = queuosine(34) in tRNA + A + H2O [RHEA:32159]
